Organism: Danio rerio

Receptors in cell-cell communication lists:
lingo1a: listed by ConnectomeDB2025; inferred from the human pair; PMID 14966521
ptprdb: listed by ConnectomeDB2025; inferred from the human pair; PMID 36178190
ptprfb: listed by ConnectomeDB2025; inferred from the human pair; PMID 36178190
ptprsa: listed by ConnectomeDB2025; inferred from the human pair; PMID 36178190
ptprub: listed by ConnectomeDB2025; inferred from the human pair; PMID 36178190
rtn4r: listed by ConnectomeDB2025; inferred from the human pair; PMID 12068310, 12839991
rtn4rl1b: listed by ConnectomeDB2025; inferred from the human pair; PMID 12068310

Ligand: omgb